Organism: Candidatus Steffania adelgidicola, genome GCF_020541225.1 (Gammaproteobacteria); 21 of 21 orthologous groups of one pathway present.

- RpsA, Ribosomal protein S1 (COG0539): GFK82_RS02445 (WP_226810356.1, 558 aa)
- RpsB, Ribosomal protein S2 (COG0052): GFK82_RS02005 (WP_226810282.1, 241 aa)
- RpsC, Ribosomal protein S3 (COG0092): GFK82_RS01365 (WP_226811138.1, 231 aa)
- RpsD, Ribosomal protein S4 or related protein (COG0522): GFK82_RS01455 (WP_226811155.1, 206 aa)
- RpsE, Ribosomal protein S5 (COG0098): GFK82_RS01420 (WP_226811148.1, 166 aa)
- RpsF, Ribosomal protein S6 (COG0360): GFK82_RS01220 (WP_226811111.1, 130 aa)
- RpsG, Ribosomal protein S7 (COG0049): GFK82_RS01830 (WP_226811219.1, 156 aa)
- RpsH, Ribosomal protein S8 (COG0096): GFK82_RS01405 (WP_226811145.1, 130 aa)
- RpsI, Ribosomal protein S9 (COG0103): GFK82_RS03520 (WP_226810752.1, 130 aa)
- RpsJ, Ribosomal protein S10 (COG0051): GFK82_RS01330 (WP_226811256.1, 103 aa)
- RpsK, Ribosomal protein S11 (COG0100): GFK82_RS01450 (WP_226811154.1, 129 aa)
- RpsL, Ribosomal protein S12 (COG0048): GFK82_RS01825 (WP_226811216.1, 124 aa)
- RpsM, Ribosomal protein S13 (COG0099): GFK82_RS01445 (WP_226811153.1, 118 aa)
- RpsN, Ribosomal protein S14 (COG0199): GFK82_RS01400 (WP_226811144.1, 101 aa)
- RpsO, Ribosomal protein S15P/S13E (COG0184): GFK82_RS01570 (WP_226811259.1, 89 aa)
- RpsP, Ribosomal protein S16 (COG0228): GFK82_RS00740 (WP_226811030.1, 82 aa)
- RpsQ, Ribosomal protein S17 (COG0186): GFK82_RS01380 (WP_226811141.1, 84 aa)
- RpsR, Ribosomal protein S18 (COG0238): GFK82_RS01215 (WP_226811110.1, 75 aa)
- RpsS, Ribosomal protein S19 (COG0185): GFK82_RS01355 (WP_226811136.1, 92 aa)
- RpsT, Ribosomal protein S20 (COG0268): GFK82_RS02785 (WP_226810412.1, 87 aa)
- RpsU, Ribosomal protein S21 (COG0828): GFK82_RS02725 (WP_226810401.1, 71 aa)

Pathway or system: Ribosome 30S subunit.
